Thiamine diphosphate biosynthesis in Actinomadura harenae

Class: Cofactor biosynthesis. Proteins placed by automatic annotation (unreviewed entries).

Sub-pathway: 4-amino-2-methyl-5-diphosphomethylpyrimidine from 5-amino-1-(5-phospho-D-ribosyl)imidazole
Step 2 of 3: hydroxymethylpyrimidine kinase (EC 2.7.1.49); phosphooxymethylpyrimidine kinase (EC 2.7.4.7). Genes: thiD (EBO15_05865, A0A3M2MBI5)
  4-amino-5-hydroxymethyl-2-methylpyrimidine + ATP = 4-amino-2-methyl-5-(phosphooxymethyl)pyrimidine + ADP + H(+) [RHEA:23096]
  4-amino-2-methyl-5-(phosphooxymethyl)pyrimidine + ATP = 4-amino-2-methyl-5-(diphosphooxymethyl)pyrimidine + ADP [RHEA:19893]

Sub-pathway: thiamine phosphate from 4-amino-2-methyl-5-diphosphomethylpyrimidine and 4-methyl-5-(2-phosphoethyl)-thiazole
Step 1 of 1: thiamine phosphate synthase (EC 2.5.1.3). Genes: thiE (EBO15_26395, A0A3M2LUG8)
  2-[(2R,5Z)-2-carboxy-4-methylthiazol-5(2H)-ylidene]ethyl phosphate + 4-amino-2-methyl-5-(diphosphooxymethyl)pyrimidine + 2 H(+) = thiamine phosphate + CO2 + diphosphate [RHEA:47844]
  4-methyl-5-(2-phosphooxyethyl)-thiazole + 4-amino-2-methyl-5-(diphosphooxymethyl)pyrimidine + H(+) = thiamine phosphate + diphosphate [RHEA:22328]
  2-(2-carboxy-4-methylthiazol-5-yl)ethyl phosphate + 4-amino-2-methyl-5-(diphosphooxymethyl)pyrimidine + 2 H(+) = thiamine phosphate + CO2 + diphosphate [RHEA:47848]

Sub-pathway: thiamine diphosphate from thiamine phosphate
Step 1 of 1: thiamine-phosphate kinase (EC 2.7.4.16). Genes: thiL (EBO15_05855, A0A3M2MCY5)
  thiamine phosphate + ATP = thiamine diphosphate + ADP [RHEA:15913]

Not placed at a step:
Member: glycine oxidase (EC 1.4.3.19). Genes: thiO (EBO15_26380, A0A3M2LTG1)
  glycine + O2 + H2O = glyoxylate + H2O2 + NH4(+) [RHEA:11532]
Member: tRNA uracil 4-sulfurtransferase (EC 2.8.1.4). Genes: thiI (EBO15_26310, A0A3M2LSQ5)
  [ThiI sulfur-carrier protein]-S-sulfanyl-L-cysteine + a uridine in tRNA + 2 reduced [2Fe-2S]-[ferredoxin] + ATP + H(+) = [ThiI sulfur-carrier protein]-L-cysteine + a 4-thiouridine in tRNA + 2 oxidized [2Fe-2S]-[ferredoxin] + AMP + diphosphate [RHEA:24176]
  [ThiS sulfur-carrier protein]-C-terminal Gly-Gly-AMP + S-sulfanyl-L-cysteinyl-[cysteine desulfurase] + AH2 = [ThiS sulfur-carrier protein]-C-terminal-Gly-aminoethanethioate + L-cysteinyl-[cysteine desulfurase] + A + AMP + 2 H(+) [RHEA:43340]
Member: phosphomethylpyrimidine synthase (EC 4.1.99.17). Genes: thiC (EBO15_34970, A0A3M2LS65)
  5-amino-1-(5-phospho-beta-D-ribosyl)imidazole + S-adenosyl-L-methionine = 4-amino-2-methyl-5-(phosphooxymethyl)pyrimidine + CO + 5'-deoxyadenosine + formate + L-methionine + 3 H(+) [RHEA:24840]
Member: thiazole synthase (EC 2.8.1.10). Genes: thiG (EBO15_26370, A0A3M2LUE7)
  [ThiS sulfur-carrier protein]-C-terminal-Gly-aminoethanethioate + 2-iminoacetate + 1-deoxy-D-xylulose 5-phosphate = [ThiS sulfur-carrier protein]-C-terminal Gly-Gly + 2-[(2R,5Z)-2-carboxy-4-methylthiazol-5(2H)-ylidene]ethyl phosphate + 2 H2O + H(+) [RHEA:26297]
